Multi-process regulation > UPR (Unfolded Protein Response) signalling > S1P/S2P-bZIP17/28 pathway
Oryza alta, MapMan bin assignment (PLAZA 5.0)

Identifier: 27.11.2
Parent bin: Multi-process regulation > UPR (Unfolded Protein Response) signalling
Child terms with annotated genes: Multi-process regulation > UPR (Unfolded Protein Response) signalling > S1P/S2P-bZIP17/28 pathway > transcription factor protease (S1P) (2); Multi-process regulation > UPR (Unfolded Protein Response) signalling > S1P/S2P-bZIP17/28 pathway > transcription factor protease (S2P) (3); Multi-process regulation > UPR (Unfolded Protein Response) signalling > S1P/S2P-bZIP17/28 pathway > transcription factor (bZIP17/28) (4); Multi-process regulation > UPR (Unfolded Protein Response) signalling > S1P/S2P-bZIP17/28 pathway > regulatory co-chaperone (BAG7) (3)

Multi-process regulation > UPR (Unfolded Protein Response) signalling > S1P/S2P-bZIP17/28 pathway > transcription factor protease (S1P) (2):
- GWHGAZTO037076
- GWHGAZTO085935

Multi-process regulation > UPR (Unfolded Protein Response) signalling > S1P/S2P-bZIP17/28 pathway > transcription factor protease (S2P) (3):
GWHGAZTO056497, GWHGAZTO004166, GWHGAZTO004165

Multi-process regulation > UPR (Unfolded Protein Response) signalling > S1P/S2P-bZIP17/28 pathway > transcription factor (bZIP17/28) (4):
GWHGAZTO092818, GWHGAZTO034836, GWHGAZTO045322, GWHGAZTO083731

Multi-process regulation > UPR (Unfolded Protein Response) signalling > S1P/S2P-bZIP17/28 pathway > regulatory co-chaperone (BAG7) (3):
GWHGAZTO016168 GWHGAZTO036568 GWHGAZTO085471
